Glutathione metabolism in Tranquillimonas rosea

Class: Sulfur metabolism. Proteins placed by automatic annotation (unreviewed entries).

Member: gamma-glutamyltransferase (EC 2.3.2.2); glutathione gamma-glutamate hydrolase (EC 3.4.19.13). Genes: SAMN04490244_102338 (A0A1H9RKZ4)
  an N-terminal (5-L-glutamyl)-[peptide] + an alpha-amino acid = 5-L-glutamyl amino acid + an N-terminal L-alpha-aminoacyl-[peptide] [RHEA:23904]
  glutathione + H2O = L-cysteinylglycine + L-glutamate [RHEA:28807]
  an S-substituted glutathione + H2O = an S-substituted L-cysteinylglycine + L-glutamate [RHEA:59468]
